A KEGG organism pathway
Organism: Planococcus shenhongbingii (Prokaryotes > Bacteria > Bacilli > Planococcus)
Derived from the reference map by orthology, which does not show that the pathway is active here.
Only part of this genome's gene assignments is listed here.

[Reaction sequence 1 (genes listed for only part of it)]
Step 1: L-Aspartate => 4-Phospho-L-aspartate. ATP + L-Aspartate <=> ADP + 4-Phospho-L-aspartate (R00480, EC 2.7.2.4). Catalysed by aspartate kinase: QWY16_07485, QWY16_14165.
Step 2: 4-Phospho-L-aspartate => L-Aspartate 4-semialdehyde. L-Aspartate 4-semialdehyde + Orthophosphate + NADP+ <=> 4-Phospho-L-aspartate + NADPH + H+ (R02291, EC 1.2.1.11). Catalysed by aspartate-semialdehyde dehydrogenase: QWY16_12645.
Step 3: L-Aspartate 4-semialdehyde => (2S,4S)-4-Hydroxy-2,3,4,5-tetrahydrodipicolinate. L-Aspartate 4-semialdehyde + Pyruvate <=> (2S,4S)-4-Hydroxy-2,3,4,5-tetrahydrodipicolinate + H2O (R10147, EC 4.3.3.7). Catalysed by 4-hydroxy-tetrahydrodipicolinate synthase: dapA (QWY16_17275).
Step 4: (2S,4S)-4-Hydroxy-2,3,4,5-tetrahydrodipicolinate => 2,3,4,5-Tetrahydrodipicolinate. 2,3,4,5-Tetrahydrodipicolinate + NAD+ + H2O <=> (2S,4S)-4-Hydroxy-2,3,4,5-tetrahydrodipicolinate + NADH + H+ (R04198, EC 1.17.1.8). Catalysed by 4-hydroxy-tetrahydrodipicolinate reductase: dapB (QWY16_11965). Alternatively: 2,3,4,5-Tetrahydrodipicolinate + NADP+ + H2O <=> (2S,4S)-4-Hydroxy-2,3,4,5-tetrahydrodipicolinate + NADPH + H+ (R04199, EC 1.17.1.8). Catalysed by 4-hydroxy-tetrahydrodipicolinate reductase: dapB.
Step 5: 2,3,4,5-Tetrahydrodipicolinate => N-Acetyl-L-2-amino-6-oxopimelate. 2,3,4,5-Tetrahydrodipicolinate + Acetyl-CoA + H2O <=> N-Acetyl-L-2-amino-6-oxopimelate + CoA (R04364, EC 2.3.1.89). Catalysed by tetrahydrodipicolinate N-acetyltransferase: dapD (QWY16_13525).
Step 6: N-Acetyl-L-2-amino-6-oxopimelate => N6-Acetyl-LL-2,6-diaminoheptanedioate. Reaction R04467.
Step 7: N6-Acetyl-LL-2,6-diaminoheptanedioate <=> LL-2,6-Diaminoheptanedioate. N6-Acetyl-LL-2,6-diaminoheptanedioate + H2O <=> Acetate + LL-2,6-Diaminoheptanedioate (R02733, EC 3.5.1.47). Catalysed by N-acetyldiaminopimelate deacetylase: QWY16_13520.
Step 8: LL-2,6-Diaminoheptanedioate <=> meso-2,6-Diaminoheptanedioate (R02735, EC 5.1.1.7). Catalysed by diaminopimelate epimerase: dapF (QWY16_11495).
Step 9: meso-2,6-Diaminoheptanedioate => L-Lysine. meso-2,6-Diaminoheptanedioate <=> L-Lysine + CO2 (R00451, EC 4.1.1.20). Catalysed by diaminopimelate decarboxylase: lysA (QWY16_12235).

[Further reactions]
  2-Oxoadipate <=> L-2-Aminoadipate. L-2-Aminoadipate + 2-Oxoglutarate <=> 2-Oxoadipate + L-Glutamate (R01939, EC 2.6.1.39). Catalysed by 2-aminoadipate transaminase: QWY16_04495, QWY16_09235.
  N-Succinyl-LL-2,6-diaminoheptanedioate => LL-2,6-Diaminoheptanedioate. N-Succinyl-LL-2,6-diaminoheptanedioate + H2O <=> Succinate + LL-2,6-Diaminoheptanedioate (R02734, EC 3.5.1.18). Catalysed by succinyl-diaminopimelate desuccinylase: QWY16_05235, QWY16_06760, pepV (QWY16_06835).
  meso-2,6-Diaminoheptanedioate => UDP-N-acetylmuramoyl-L-alanyl-gamma-D-glutamyl-meso-2,6-diaminopimelate. ATP + UDP-N-acetylmuramoyl-L-alanyl-D-glutamate + meso-2,6-Diaminoheptanedioate <=> ADP + Orthophosphate + UDP-N-acetylmuramoyl-L-alanyl-gamma-D-glutamyl-meso-2,6-diaminopimelate (R02788, EC 6.3.2.13). Catalysed by UDP-N-acetylmuramoyl-L-alanyl-D-glutamate--2,6-diaminopimelate ligase: QWY16_02130.
  UDP-N-acetylmuramoyl-L-alanyl-gamma-D-glutamyl-meso-2,6-diaminopimelate => UDP-N-acetylmuramoyl-L-alanyl-D-glutamyl-6-carboxy-L-lysyl-D-alanyl-D-alanine. ATP + UDP-N-acetylmuramoyl-L-alanyl-gamma-D-glutamyl-meso-2,6-diaminopimelate + D-Alanyl-D-alanine <=> ADP + Orthophosphate + UDP-N-acetylmuramoyl-L-alanyl-D-glutamyl-6-carboxy-L-lysyl-D-alanyl-D-alanine (R04617, EC 6.3.2.10). Catalysed by UDP-N-acetylmuramoyl-tripeptide--D-alanyl-D-alanine ligase: murF (QWY16_02675).
  L-Homoserine <=> L-Aspartate 4-semialdehyde. L-Homoserine + NAD+ <=> L-Aspartate 4-semialdehyde + NADH + H+ (R01773, EC 1.1.1.3). Catalysed by homoserine dehydrogenase: QWY16_14160.
  L-Homoserine <=> L-Aspartate 4-semialdehyde. L-Homoserine + NADP+ <=> L-Aspartate 4-semialdehyde + NADPH + H+ (R01775, EC 1.1.1.3). Catalysed by homoserine dehydrogenase: QWY16_14160.

Name of this pathway: Lysine biosynthesis - Planococcus shenhongbingii
KEGG pathway pshe00300
Class: Metabolism > Amino acid metabolism

[Modules complete in this genome]
  Lysine biosynthesis, acetyl-DAP pathway, aspartate => lysine (M00525)
